MapMan bin: Protein homeostasis > ubiquitin-proteasome system > ubiquitin-fold protein deconjugation > ubiquitin deconjugation > UBP deubiquitinase activities > deubiquitinase (UBP12-13)
Species: Secale cereale
Database: MapMan bin assignment (PLAZA 5.0)
Identifier: 19.2.3.1.1.5
Parent bin: Protein homeostasis > ubiquitin-proteasome system > ubiquitin-fold protein deconjugation > ubiquitin deconjugation > UBP deubiquitinase activities

Genes assigned to this bin (4):
GWHGASIY016121, GWHGASIY019611, GWHGASIY025147, GWHGASIY008270
